Protein lipoylation via endogenous pathway in Stakelama pacifica

Class: Protein modification. Proteins placed by automatic annotation (unreviewed entries).

Sub-pathway: protein N(6)-(lipoyl)lysine from octanoyl-[acyl-carrier-protein]
Step 1 of 2: lipoyl(octanoyl) transferase (EC 2.3.1.181). Genes: lipB (EV664_103192, A0A4R6FSG8)
  octanoyl-[ACP] + L-lysyl-[protein] = N(6)-octanoyl-L-lysyl-[protein] + holo-[ACP] + H(+) [RHEA:17665]
Step 2 of 2: lipoyl synthase (EC 2.8.1.8). Genes: lipA (EV664_101325, A0A4V3BUC2)
  [[Fe-S] cluster scaffold protein carrying a second [4Fe-4S](2+) cluster] + N(6)-octanoyl-L-lysyl-[protein] + 2 oxidized [2Fe-2S]-[ferredoxin] + 2 S-adenosyl-L-methionine + 4 H(+) = [[Fe-S] cluster scaffold protein] + N(6)-[(R)-dihydrolipoyl]-L-lysyl-[protein] + 4 Fe(3+) + 2 hydrogen sulfide + 2 5'-deoxyadenosine + 2 L-methionine + 2 reduced [2Fe-2S]-[ferredoxin] [RHEA:16585]
